Transport, Inner Membrane in Campylobacter helveticus ATCC 51209
Subsystem of EMBL GEMs Campylobacter helveticus ATCC 51209, a genome-scale metabolic model of Campylobacter helveticus ATCC 51209. It holds 105 reactions and 19 genes.
The model file names no subsystems; reactions are grouped by the subsystem or pathway that their identifiers have in BiGG, VMH, KEGG or MetaCyc, so a group may be only a fragment of its pathway.

reaction | equation | compartment | EC | gene rule | PMID
12DGR141tipp: 1,2 diacylglycerol transport via flipping (periplasm to cytoplasm, n-C14:1) | 1,2-Diacyl-sn-glycerol (ditetradec-7-enoyl, n-C14:1) [periplasm] → 1,2-Diacyl-sn-glycerol (ditetradec-7-enoyl, n-C14:1) [cytosol] | several | - | - | -
2AGPE120tipp: 2-Acyl-sn-glycero-3-phosphoethanolamine (n-C12:0) transporter via facilitated diffusion (periplasm) | 2-Acyl-sn-glycero-3-phosphoethanolamine (n-C12:0) [periplasm] → 2-Acyl-sn-glycero-3-phosphoethanolamine (n-C12:0) [cytosol] | several | - | - | -
2AGPE140tipp: 2-Acyl-sn-glycero-3-phosphoethanolamine (n-C14:0) transporter via facilitated diffusion (periplasm) | 2-Acyl-sn-glycero-3-phosphoethanolamine (n-C14:0) [periplasm] → 2-Acyl-sn-glycero-3-phosphoethanolamine (n-C14:0) [cytosol] | several | - | - | -
2AGPE160tipp: 2-Acyl-sn-glycero-3-phosphoethanolamine (n-C16:0) transporter via facilitated diffusion (periplasm) | 2-Acyl-sn-glycero-3-phosphoethanolamine (n-C16:0) [periplasm] → 2-Acyl-sn-glycero-3-phosphoethanolamine (n-C16:0) [cytosol] | several | - | - | -
2AGPE161tipp: 2-Acyl-sn-glycero-3-phosphoethanolamine (n-C16:1) transporter via facilitated diffusion (periplasm) | 2-Acyl-sn-glycero-3-phosphoethanolamine (n-C16:1) [periplasm] → 2-Acyl-sn-glycero-3-phosphoethanolamine (n-C16:1) [cytosol] | several | - | - | -
2AGPE180tipp: 2-Acyl-sn-glycero-3-phosphoethanolamine (n-C18:0) transporter via facilitated diffusion (periplasm) | 2-Acyl-sn-glycero-3-phosphoethanolamine (n-C18:0) [periplasm] → 2-Acyl-sn-glycero-3-phosphoethanolamine (n-C18:0) [cytosol] | several | - | - | -
2AGPE181tipp: 2-Acyl-sn-glycero-3-phosphoethanolamine (n-C18:1) transporter via facilitated diffusion (periplasm) | 2-Acyl-sn-glycero-3-phosphoethanolamine (n-C18:1) [periplasm] → 2-Acyl-sn-glycero-3-phosphoethanolamine (n-C18:1) [cytosol] | several | - | - | -
2AGPG120tipp: 2-Acyl-sn-glycero-3-phosphoglycerol (n-C12:0) transporter via facilitated diffusion (periplasm) | 2-Acyl-sn-glycero-3-phosphoglycerol (n-C12:0) [periplasm] → 2-Acyl-sn-glycero-3-phosphoglycerol (n-C12:0) [cytosol] | several | - | - | -
2AGPG140tipp: 2-Acyl-sn-glycero-3-phosphoglycerol (n-C14:0) transporter via facilitated diffusion (periplasm) | 2-Acyl-sn-glycero-3-phosphoglycerol (n-C14:0) [periplasm] → 2-Acyl-sn-glycero-3-phosphoglycerol (n-C14:0) [cytosol] | several | - | - | -
2AGPG160tipp: 2-Acyl-sn-glycero-3-phosphoglycerol (n-C16:0) transporter via facilitated diffusion (periplasm) | 2-Acyl-sn-glycero-3-phosphoglycerol (n-C16:0) [periplasm] → 2-Acyl-sn-glycero-3-phosphoglycerol (n-C16:0) [cytosol] | several | - | - | -
2AGPG161tipp: 2-Acyl-sn-glycero-3-phosphoglycerol (n-C16:1) transporter via facilitated diffusion (periplasm) | 2-Acyl-sn-glycero-3-phosphoglycerol (n-C16:1) [periplasm] → 2-Acyl-sn-glycero-3-phosphoglycerol (n-C16:1) [cytosol] | several | - | - | -
2AGPG180tipp: 2-Acyl-sn-glycero-3-phosphoglycerol (n-C18:0) transporter via facilitated diffusion (periplasm) | 2-Acyl-sn-glycero-3-phosphoglycerol (n-C18:0) [periplasm] → 2-Acyl-sn-glycero-3-phosphoglycerol (n-C18:0) [cytosol] | several | - | - | -
2AGPG181tipp: 2-Acyl-sn-glycero-3-phosphoglycerol (n-C18:1) transporter via facilitated diffusion (periplasm) | 2-Acyl-sn-glycero-3-phosphoglycerol (n-C18:1) [periplasm] → 2-Acyl-sn-glycero-3-phosphoglycerol (n-C18:1) [cytosol] | several | - | - | -
3OXOADPt_pp: 3OXOADPt LPAREN pp RPAREN | H+ [periplasm] + 3-Oxoadipate [periplasm] ⇌ H+ [cytosol] + 3-Oxoadipate [cytosol] | several | - | - | -
ACACt2pp: Acetoacetate transport via proton symport  (periplasm) | Acetoacetate [periplasm] + H+ [periplasm] ⇌ Acetoacetate [cytosol] + H+ [cytosol] | several | - | CHELV3228_RS01200 | -
ACt2rpp: Acetate reversible transport via proton symport (periplasm) | Acetate [periplasm] + H+ [periplasm] ⇌ Acetate [cytosol] + H+ [cytosol] | several | - | CHELV3228_RS02320 | -
ADEt2rpp: Adenine transport via proton symport (reversible) (periplasm) | Adenine [periplasm] + H+ [periplasm] ⇌ Adenine [cytosol] + H+ [cytosol] | several | - | CHELV3228_RS01855 | -
ASNt2rpp: L-asparagine reversible transport via proton symport (periplasm) | L-Asparagine [periplasm] + H+ [periplasm] ⇌ L-Asparagine [cytosol] + H+ [cytosol] | several | - | - | -
ASPt2_2pp: Aspartate transport via proton symport (2 H) (periplasm) | L-Aspartate [periplasm] + 2 H+ [periplasm] → L-Aspartate [cytosol] + 2 H+ [cytosol] | several | - | CHELV3228_RS02320 | -
ASPt2_3pp: L-asparate transport via proton symport (3 H) (periplasm) | L-Aspartate [periplasm] + 3 H+ [periplasm] → L-Aspartate [cytosol] + 3 H+ [cytosol] | several | - | CHELV3228_RS07155 or CHELV3228_RS08955 | -
BUTt2rpp: Butyrate transport via proton symport, reversible (periplasm) | Butyrate (n-C4:0) [periplasm] + H+ [periplasm] ⇌ Butyrate (n-C4:0) [cytosol] + H+ [cytosol] | several | - | CHELV3228_RS01200 | -
BZt1pp: Benzoate transport in via proton symport (periplasm) | H+ [periplasm] + Benzoate [periplasm] → H+ [cytosol] + Benzoate [cytosol] | several | - | CHELV3228_RS02320 | -
CA2abcpp: Calcium transport via ABC system (periplasm) | ATP [cytosol] + H2O [cytosol] + Calcium [periplasm] → ADP [cytosol] + Calcium [cytosol] + H+ [cytosol] + Phosphate [cytosol] | several | 3.6.3.8 | - | -
CGLYabcpp: L-Cysteinylglycine (Cys-Gly) transport via ABC system (periplasm) | ATP [cytosol] + H2O [cytosol] + Cys-Gly [periplasm] → ADP [cytosol] + Cys-Gly [cytosol] + H+ [cytosol] + Phosphate [cytosol] | several | - | - | -
CO2tpp: CO2 transporter via diffusion (periplasm) | CO2 [periplasm] ⇌ CO2 [cytosol] | several | - | none (spontaneous) | -
CRNabcpp: L-carnitine transport via ABC system (periplasm) | ATP [cytosol] + H2O [cytosol] + L-Carnitine [periplasm] → ADP [cytosol] + L-Carnitine [cytosol] + H+ [cytosol] + Phosphate [cytosol] | several | - | - | -
CRNt2rpp: L-carnitine outward transport (H+ antiport) | L-Carnitine [periplasm] + H+ [periplasm] ⇌ L-Carnitine [cytosol] + H+ [cytosol] | several | - | CHELV3228_RS09195 | -
CRNDabcpp: D-carnitine transport via ABC system (periplasm) | ATP [cytosol] + H2O [cytosol] + D-Carnitine [periplasm] → ADP [cytosol] + D-Carnitine [cytosol] + H+ [cytosol] + Phosphate [cytosol] | several | - | - | -
CRNDt2rpp: D-carnitine outward transport (H+ antiport) | D-Carnitine [periplasm] + H+ [periplasm] ⇌ D-Carnitine [cytosol] + H+ [cytosol] | several | - | CHELV3228_RS09195 | -
CTBTabcpp: Crotonobetaine transport via ABC system (periplasm) | ATP [cytosol] + H2O [cytosol] + Crotonobetaine [periplasm] → ADP [cytosol] + Crotonobetaine [cytosol] + H+ [cytosol] + Phosphate [cytosol] | several | - | - | -
CTBTt2rpp: Cronobetaine outward transport (H+ antiport) | Crotonobetaine [periplasm] + H+ [periplasm] ⇌ Crotonobetaine [cytosol] + H+ [cytosol] | several | - | CHELV3228_RS09195 | -
CYSabcpp: L-cysteine uptake via ABC system (periplasm) | ATP [cytosol] + H2O [cytosol] + L-Cysteine [periplasm] → ADP [cytosol] + L-Cysteine [cytosol] + H+ [cytosol] + Phosphate [cytosol] | several | 3.6.3.21 | - | -
ETOHtrpp: Ethanol reversible transport via diffusion (periplasm) | Ethanol [periplasm] ⇌ Ethanol [cytosol] | several | - | none (spontaneous) | -
FACOAL40It2pp: Fatty-acid--CoA ligase (isobutanoate transport via vectoral Co-A coupling) | ATP [cytosol] + Coenzyme A [cytosol] + H+ [periplasm] + Isobutyrate [periplasm] → AMP [cytosol] + H+ [cytosol] + Diphosphate [cytosol] + Isobutyryl-CoA [cytosol] | several | - | - | -
FEENTERtpp: Enterochelin transport (secretion) | Enterochelin [cytosol] + H+ [periplasm] → H+ [cytosol] + Enterochelin [periplasm] | several | - | - | -
FEROXGFEabcpp: Ferrioxamine G fe transport via ABC system periplasm | ATP [cytosol] + H2O [cytosol] + Ferrioxamine-G-fe [periplasm] → ADP [cytosol] + H+ [cytosol] + Phosphate [cytosol] + Ferrioxamine-G-fe [cytosol] | several | - | - | -
FEROXGtpp: Ferrioxamine G facilitated transport periplasm | Ferrioxamine-G [periplasm] ⇌ Ferrioxamine-G [cytosol] | several | - | - | -
FUMt2_2pp: Fumarate transport via proton symport (2 H) (periplasm) | Fumarate [periplasm] + 2 H+ [periplasm] → Fumarate [cytosol] + 2 H+ [cytosol] | several | - | CHELV3228_RS02320 | -
SUCFUMtpp: Succinate:fumarate antiporter (periplasm) | Succinate [cytosol] + Fumarate [periplasm] ⇌ Fumarate [cytosol] + Succinate [periplasm] | several | - | dcuC or CHELV3228_RS07155 or CHELV3228_RS08955 | -
SUCCt2_2pp: Succinate transport via proton symport (2 H) (periplasm) | 2 H+ [periplasm] + Succinate [periplasm] → 2 H+ [cytosol] + Succinate [cytosol] | several | - | CHELV3228_RS02320 | -
CITt7pp: Citrate transport via succinate antiport (periplasm) | Succinate [cytosol] + Citrate [periplasm] → Citrate [cytosol] + Succinate [periplasm] | several | - | CHELV3228_RS01165 | -
SUCCt2_3pp: Succintate transport via proton symport (3 H) (periplasm) | 3 H+ [periplasm] + Succinate [periplasm] → 3 H+ [cytosol] + Succinate [cytosol] | several | - | CHELV3228_RS07155 or CHELV3228_RS08955 | -
TARTRt7pp: Tartrate/succinate antiporter (periplasm) | Succinate [cytosol] + L-tartrate [periplasm] ⇌ L-tartrate [cytosol] + Succinate [periplasm] | several | - | CHELV3228_RS01165 | -
FUMt2_3pp: Fumarate transport via proton symport (3 H) (periplasm) | Fumarate [periplasm] + 3 H+ [periplasm] → Fumarate [cytosol] + 3 H+ [cytosol] | several | - | dcuC or CHELV3228_RS07155 or CHELV3228_RS08955 | -
G3PGabcpp: Sn-glycerol-3-phosphoglycerol transport via ABC system (periplasm) | ATP [cytosol] + H2O [cytosol] + Glycerophosphoglycerol [periplasm] → ADP [cytosol] + Glycerophosphoglycerol [cytosol] + H+ [cytosol] + Phosphate [cytosol] | several | - | - | -
GLCURt2rpp: D-glucuronate transport via proton symport, reversible (periplasm) | D-Glucuronate [periplasm] + H+ [periplasm] ⇌ D-Glucuronate [cytosol] + H+ [cytosol] | several | - | - | -
GLUt2rpp: L-glutamate transport via proton symport, reversible (periplasm) | L-Glutamate [periplasm] + H+ [periplasm] ⇌ L-Glutamate [cytosol] + H+ [cytosol] | several | - | - | -
GLYC3Pt6pp: Glycerol-3-phosphate : phosphate antiporter (periplasm) | Phosphate [cytosol] + Glycerol 3-phosphate [periplasm] → Glycerol 3-phosphate [cytosol] + Phosphate [periplasm] | several | - | - | -
GLYCtpp: Glycerol transport via channel (periplasm) | Glycerol [cytosol] ⇌ Glycerol [periplasm] | several | - | none (spontaneous) | -
GUAtpp: Guanine transport via diffusion (periplasm) | Guanine [periplasm] ⇌ Guanine [cytosol] | several | - | - | -
H2Otpp: H2O transport via diffusion (periplasm) | H2O [periplasm] ⇌ H2O [cytosol] | several | - | none (spontaneous) | -
H2St1pp: H2s transport (periplasm) | Hydrogen sulfide [cytosol] → Hydrogen sulfide [periplasm] | several | - | none (spontaneous) | -
H2tpp: Hydrogen transport diffusion (periplasm) | H2 [periplasm] ⇌ H2 [cytosol] | several | - | none (spontaneous) | -
HEXt2rpp: Hexanoate transport via proton symport, reversible (periplasm) | H+ [periplasm] + Hexanoate (n-C6:0) [periplasm] ⇌ H+ [cytosol] + Hexanoate (n-C6:0) [cytosol] | several | - | CHELV3228_RS01200 | -
HYXNtpp: Hypoxanthine transport (periplasm) | Hypoxanthine [periplasm] ⇌ Hypoxanthine [cytosol] | several | - | - | -
ILEt2rpp: L-isoleucine reversible transport via proton symport (periplasm) | H+ [periplasm] + L-Isoleucine [periplasm] ⇌ H+ [cytosol] + L-Isoleucine [cytosol] | several | - | - | -
K2L4Aabcpp: KDO(2)-lipid IV A transport via ABC system (periplasm) | ATP [cytosol] + H2O [cytosol] + KDO(2)-lipid IV(A) [cytosol] → ADP [cytosol] + H+ [cytosol] + Phosphate [cytosol] + KDO(2)-lipid IV(A) [periplasm] | several | - | pglK or CHELV3228_RS02650 | -
LALALGLUtpp: L-alanyl-L-glutamate transport in via proton symport (periplasm) | L-alanine-L-glutamate [periplasm] + H+ [periplasm] → L-alanine-L-glutamate [cytosol] + H+ [cytosol] | several | - | CHELV3228_RS01640 | -
LEUt2rpp: L-leucine reversible transport via proton symport (periplasm) | H+ [periplasm] + L-Leucine [periplasm] ⇌ H+ [cytosol] + L-Leucine [cytosol] | several | - | - | -
LYSt3pp: L-lysine transport out via proton antiport (cytoplasm to periplasm) | L-Lysine [cytosol] + H+ [periplasm] → H+ [cytosol] + L-Lysine [periplasm] | several | - | WP_082200672.1 | -
MEOHtrpp: Methanol reversible transport via diffusion (periplasm) | Methanol [periplasm] ⇌ Methanol [cytosol] | several | - | none (spontaneous) | -
OAAt2_2pp: Oxaloacetate transport via proton symport 2 H  periplasm | 2 H+ [periplasm] + Oxaloacetate [periplasm] → 2 H+ [cytosol] + Oxaloacetate [cytosol] | several | - | CHELV3228_RS02320 | -
OROTt2_2pp: Orotate transport via proton symport (2 H) (periplasm) | 2 H+ [periplasm] + Orotate [periplasm] → 2 H+ [cytosol] + Orotate [cytosol] | several | - | CHELV3228_RS02320 | -
OXFOt4pp: Oxalate:Formate antiporter (periplasm) | Formate [cytosol] + Oxalate [periplasm] ⇌ Oxalate [cytosol] + Formate [periplasm] | several | - | - | -
PA120abcpp: Phosphatidate transport via ABC system (n-C12:0, periplasm) | ATP [cytosol] + H2O [cytosol] + 1,2-didodecanoyl-sn-glycerol 3-phosphate [cytosol] → ADP [cytosol] + H+ [cytosol] + Phosphate [cytosol] + 1,2-didodecanoyl-sn-glycerol 3-phosphate [periplasm] | several | - | pglK or CHELV3228_RS02650 | -
PA140abcpp: Phosphatidate transport via ABC system (n-C14:0, periplasm) | ATP [cytosol] + H2O [cytosol] + 1,2-ditetradecanoyl-sn-glycerol 3-phosphate [cytosol] → ADP [cytosol] + H+ [cytosol] + Phosphate [cytosol] + 1,2-ditetradecanoyl-sn-glycerol 3-phosphate [periplasm] | several | - | pglK or CHELV3228_RS02650 | -
PA141abcpp: Phosphatidate transport via ABC system (n-C14:1, periplasm) | ATP [cytosol] + H2O [cytosol] + 1,2-ditetradec-7-enoyl-sn-glycerol 3-phosphate [cytosol] → ADP [cytosol] + H+ [cytosol] + Phosphate [cytosol] + 1,2-ditetradec-7-enoyl-sn-glycerol 3-phosphate [periplasm] | several | - | pglK or CHELV3228_RS02650 | -
PA160abcpp: Phosphatidate transport via ABC system (n-C16:0, periplasm) | ATP [cytosol] + H2O [cytosol] + 1,2-dihexadecanoyl-sn-glycerol 3-phosphate [cytosol] → ADP [cytosol] + H+ [cytosol] + Phosphate [cytosol] + 1,2-dihexadecanoyl-sn-glycerol 3-phosphate [periplasm] | several | - | pglK or CHELV3228_RS02650 | -
PA161abcpp: Phosphatidate transport via ABC system (n-C16:1, periplasm) | ATP [cytosol] + H2O [cytosol] + 1,2-dihexadec-9-enoyl-sn-glycerol 3-phosphate [cytosol] → ADP [cytosol] + H+ [cytosol] + Phosphate [cytosol] + 1,2-dihexadec-9-enoyl-sn-glycerol 3-phosphate [periplasm] | several | - | pglK or CHELV3228_RS02650 | -
PA180abcpp: Phosphatidate transport via ABC system (n-C18:0, periplasm) | ATP [cytosol] + H2O [cytosol] + 1,2-dioctadecanoyl-sn-glycerol 3-phosphate [cytosol] → ADP [cytosol] + H+ [cytosol] + Phosphate [cytosol] + 1,2-dioctadecanoyl-sn-glycerol 3-phosphate [periplasm] | several | - | pglK or CHELV3228_RS02650 | -
PA181abcpp: Phosphatidate transport via ABC system (n-C18:1, periplasm) | ATP [cytosol] + H2O [cytosol] + 1,2-dioctadec-11-enoyl-sn-glycerol 3-phosphate [cytosol] → ADP [cytosol] + H+ [cytosol] + Phosphate [cytosol] + 1,2-dioctadec-11-enoyl-sn-glycerol 3-phosphate [periplasm] | several | - | pglK or CHELV3228_RS02650 | -
PE120abcpp: Phosphatidylethanolamine transport via ABC system (n-C12:0, periplasm) | ATP [cytosol] + H2O [cytosol] + Phosphatidylethanolamine (didodecanoyl, n-C12:0) [cytosol] → ADP [cytosol] + H+ [cytosol] + Phosphate [cytosol] + Phosphatidylethanolamine (didodecanoyl, n-C12:0) [periplasm] | several | - | pglK or CHELV3228_RS02650 | -
PE140abcpp: Phosphatidylethanolamine transport via ABC system (n-C14:0, periplasm) | ATP [cytosol] + H2O [cytosol] + Phosphatidylethanolamine (ditetradecanoyl, n-C14:0) [cytosol] → ADP [cytosol] + H+ [cytosol] + Phosphate [cytosol] + Phosphatidylethanolamine (ditetradecanoyl, n-C14:0) [periplasm] | several | - | pglK or CHELV3228_RS02650 | -
PE160abcpp: Phosphatidylethanolamine transport via ABC system (n-C16:0, periplasm) | ATP [cytosol] + H2O [cytosol] + Phosphatidylethanolamine (dihexadecanoyl, n-C16:0) [cytosol] → ADP [cytosol] + H+ [cytosol] + Phosphate [cytosol] + Phosphatidylethanolamine (dihexadecanoyl, n-C16:0) [periplasm] | several | - | pglK or CHELV3228_RS02650 | -
PE161abcpp: Phosphatidylethanolamine transport via ABC system (n-C16:1, periplasm) | ATP [cytosol] + H2O [cytosol] + Phosphatidylethanolamine (dihexadec-9enoyl, n-C16:1) [cytosol] → ADP [cytosol] + H+ [cytosol] + Phosphate [cytosol] + Phosphatidylethanolamine (dihexadec-9enoyl, n-C16:1) [periplasm] | several | - | pglK or CHELV3228_RS02650 | -
PE180abcpp: Phosphatidylethanolamine transport via ABC system (n-C18:0, periplasm) | ATP [cytosol] + H2O [cytosol] + Phosphatidylethanolamine (dioctadecanoyl, n-C18:0) [cytosol] → ADP [cytosol] + H+ [cytosol] + Phosphate [cytosol] + Phosphatidylethanolamine (dioctadecanoyl, n-C18:0) [periplasm] | several | - | pglK or CHELV3228_RS02650 | -
PE181abcpp: Phosphatidylethanolamine transport via ABC system (n-C18:1, periplasm) | ATP [cytosol] + H2O [cytosol] + Phosphatidylethanolamine (dioctadec-11-enoyl, n-C18:1) [cytosol] → ADP [cytosol] + H+ [cytosol] + Phosphate [cytosol] + Phosphatidylethanolamine (dioctadec-11-enoyl, n-C18:1) [periplasm] | several | - | pglK or CHELV3228_RS02650 | -
PG120abcpp: Phosphatidylglycerol transport via ABC system (n-C12:0, periplasm) | ATP [cytosol] + H2O [cytosol] + Phosphatidylglycerol (didodecanoyl, n-C12:0) [cytosol] → ADP [cytosol] + H+ [cytosol] + Phosphate [cytosol] + Phosphatidylglycerol (didodecanoyl, n-C12:0) [periplasm] | several | - | pglK or CHELV3228_RS02650 | -
PG140abcpp: Phosphatidylglycerol transport via ABC system (n-C14:0, periplasm) | ATP [cytosol] + H2O [cytosol] + Phosphatidylglycerol (ditetradecanoyl, n-C14:0) [cytosol] → ADP [cytosol] + H+ [cytosol] + Phosphate [cytosol] + Phosphatidylglycerol (ditetradecanoyl, n-C14:0) [periplasm] | several | - | pglK or CHELV3228_RS02650 | -
PG141abcpp: Phosphatidylglycerol transport via ABC system (n-C14:1, periplasm) | ATP [cytosol] + H2O [cytosol] + Phosphatidylglycerol (ditetradec-7-enoyl, n-C14:1) [cytosol] → ADP [cytosol] + H+ [cytosol] + Phosphate [cytosol] + Phosphatidylglycerol (ditetradec-7-enoyl, n-C14:1) [periplasm] | several | - | pglK or CHELV3228_RS02650 | -
PG160abcpp: Phosphatidylglycerol transport via ABC system (n-C16:0, periplasm) | ATP [cytosol] + H2O [cytosol] + Phosphatidylglycerol (dihexadecanoyl, n-C16:0) [cytosol] → ADP [cytosol] + H+ [cytosol] + Phosphate [cytosol] + Phosphatidylglycerol (dihexadecanoyl, n-C16:0) [periplasm] | several | - | pglK or CHELV3228_RS02650 | -
PG161abcpp: Phosphatidylglycerol transport via ABC system (n-C16:1, periplasm) | ATP [cytosol] + H2O [cytosol] + Phosphatidylglycerol (dihexadec-9-enoyl, n-C16:1) [cytosol] → ADP [cytosol] + H+ [cytosol] + Phosphate [cytosol] + Phosphatidylglycerol (dihexadec-9-enoyl, n-C16:1) [periplasm] | several | - | pglK or CHELV3228_RS02650 | -
PG180abcpp: Phosphatidylglycerol transport via ABC system (n-C18:0, periplasm) | ATP [cytosol] + H2O [cytosol] + Phosphatidylglycerol (dioctadecanoyl, n-C18:0) [cytosol] → ADP [cytosol] + H+ [cytosol] + Phosphate [cytosol] + Phosphatidylglycerol (dioctadecanoyl, n-C18:0) [periplasm] | several | - | pglK or CHELV3228_RS02650 | -
PG181abcpp: Phosphatidylglycerol transport via ABC system (n-C18:1, periplasm) | ATP [cytosol] + H2O [cytosol] + Phosphatidylglycerol (dioctadec-11-enoyl, n-C18:1) [cytosol] → ADP [cytosol] + H+ [cytosol] + Phosphate [cytosol] + Phosphatidylglycerol (dioctadec-11-enoyl, n-C18:1) [periplasm] | several | - | pglK or CHELV3228_RS02650 | -
PHEMEabcpp: Protoheme transport via ABC system (periplasm) | ATP [cytosol] + H2O [cytosol] + Protoheme [cytosol] → ADP [cytosol] + H+ [cytosol] + Phosphate [cytosol] + Protoheme [periplasm] | several | 3.6.3.41 | secD and yajC and tgt | -
PIt7ipp: Phosphate transport in via three Na+ symporter (periplasm) | 3 Sodium [periplasm] + Phosphate [periplasm] → 3 Sodium [cytosol] + Phosphate [cytosol] | several | - | - | -
PPAt2pp: H+/Propionate symporter (periplasm) | H+ [periplasm] + Propionate (n-C3:0) [periplasm] → H+ [cytosol] + Propionate (n-C3:0) [cytosol] | several | - | - | -
PROt2rpp: L-proline reversible transport via proton symport (periplasm) | H+ [periplasm] + L-Proline [periplasm] ⇌ H+ [cytosol] + L-Proline [cytosol] | several | - | CHELV3228_RS09195 | -
PTRCabcpp: Putrescine transport via ABC system (periplasm) | ATP [cytosol] + H2O [cytosol] + Putrescine [periplasm] → ADP [cytosol] + H+ [cytosol] + Phosphate [cytosol] + Putrescine [cytosol] | several | 3.6.3.31 | CHELV3228_RS05540 | -
PTRCORNt7pp: Putrescine/ornithine antiporter (periplasm) | Ornithine [cytosol] + Putrescine [periplasm] ⇌ Putrescine [cytosol] + Ornithine [periplasm] | several | - | - | -
ARGORNt7pp: Arginine/ornithine antiporter (periplasm) | Ornithine [cytosol] + L-Arginine [periplasm] ⇌ L-Arginine [cytosol] + Ornithine [periplasm] | several | - | - | -
ARGt3pp: L-arginine transport out via proton antiport (cytoplasm to periplasm) | L-Arginine [cytosol] + H+ [periplasm] → H+ [cytosol] + L-Arginine [periplasm] | several | - | WP_082200672.1 | -
PYRt2rpp: Pyruvate reversible transport via proton symport (periplasm) | H+ [periplasm] + Pyruvate [periplasm] ⇌ H+ [cytosol] + Pyruvate [cytosol] | several | - | - | -
SERt4pp: L-serine via sodium symport (periplasm) | Sodium [periplasm] + L-Serine [periplasm] → Sodium [cytosol] + L-Serine [cytosol] | several | - | sstT | -
TARTRDtpp: D Tartrate facilitated transport periplasm | D-tartrate [periplasm] ⇌ D-tartrate [cytosol] | several | - | - | -
TARTt2_3pp: D-tartrate transport via proton symport (3 H) (periplasm) | 3 H+ [periplasm] + D-tartrate [periplasm] → 3 H+ [cytosol] + D-tartrate [cytosol] | several | - | CHELV3228_RS07155 | -
THRt4pp: L-threonine  via sodium symport (periplasm) | Sodium [periplasm] + L-Threonine [periplasm] → Sodium [cytosol] + L-Threonine [cytosol] | several | - | sstT | -
TOLtpp: Toluene transport via diffusion | Toluene [periplasm] ⇌ Toluene [cytosol] | several | - | - | -
UHBZ1t_pp: UHBZ1t LPAREN pp RPAREN | H+ [periplasm] + 4-Hydroxybenzoate [periplasm] ⇌ 4-Hydroxybenzoate [cytosol] + H+ [cytosol] | several | - | - | -
VALt2rpp: L-valine reversible transport via proton symport (periplasm) | H+ [periplasm] + L-Valine [periplasm] ⇌ H+ [cytosol] + L-Valine [cytosol] | several | - | - | -
INDOLEt2pp: Indole transport via proton symport, irreversible (periplasm) | H+ [cytosol] + Indole [cytosol] → H+ [periplasm] + Indole [periplasm] | several | - | CHELV3228_RS05675 or (CHELV3228_RS05675 and CHELV3228_RS05680) | -
INDOLEt2rpp: Indole transport via proton symport, reversible (periplasm) | H+ [periplasm] + Indole [periplasm] ⇌ H+ [cytosol] + Indole [cytosol] | several | - | - | -
MALt2_2pp: Malate transport via proton symport (2 H) (periplasm) | 2 H+ [periplasm] + L-Malate [periplasm] → 2 H+ [cytosol] + L-Malate [cytosol] | several | - | CHELV3228_RS02320 | -
MALt3pp: L-malate transport out via proton antiport (periplasm) | L-Malate [cytosol] + H+ [periplasm] → H+ [cytosol] + L-Malate [periplasm] | several | - | - | -
MALt2_3pp: Malate transport via proton symport (3 H) (periplasm) | 3 H+ [periplasm] + L-Malate [periplasm] → 3 H+ [cytosol] + L-Malate [cytosol] | several | - | CHELV3228_RS07155 or CHELV3228_RS08955 | -